glycine cleavage

Organism: Brassica oleracea var. capitata
Source: Boleracea_capitataCyc enzyme list, placed on PMN pathways by enzyme name (computationally predicted pathway/genome database)

Identifier: GLYCLEAV-PWY
Synonyms: glycine cleavage system; glycine decarboxylase complex; gcv system; glycine cleavage complex
Pathway class: Glycine Degradation
Evidence in the reference record: experimental

Summary (from the reference record of this pathway):
General Background 2-oxo acid dehydrogenase complexes convert 2-oxo acids to the corresponding acyl-CoA derivatives and produce NADH and CO2 in an irreversible reaction. Five members of this family are known at present, including the pyruvate dehydrogenase complex (PDHC), the 2-oxoglutarate dehydrogenase complex (OGDHC), the branched-chain α-keto acid dehydrogenase complex (BCDHC), the glycine cleavage complex (GDHC - this pathway), and the acetoin dehydrogenase complex (ADHC). They all function at strategic points in (usually aerobic) catabolic pathways and are subject to stringent control [PMID 9655933]. With the exception of GDHC, the 2-oxo acid dehydrogenase complexes share a common structure. They consist of three main components, namely a 2-oxo acid dehydrogenase (E1), a dihydrolipoamide acyltransferase (E2), and dihydrolipoamide dehydrogenase (E3). In Gram-positive bacteria and mitochondria, the E1 component is a heterodimer composed of two subunits, while in Gram-negative bacteria it is made of a single type of subunit. In all cases described so far, many copies of each subunit assemble to form the full complex. For example, the Escherichia coli K-12 pyruvate dehydrogenase comprises 24, 24, and 12 units of the E1, E2, and E3 components, respectively. The core of the complex is made of either 24 (Gram-negative bacteria) or 60 (mitochondria) E2 units, which contain the lipoyl active site in the form of lipoyllysine, as well as binding sites for the other two subunits. E1, which contains a thiamine diphosphate cofactor, catalyzes the binding of the 2-oxo acid to the lipoyl group of E2, which then transfers an acyl group (the nature of the acyl group depends on the particular enzyme) to coenzyme A, forming an acyl-CoA. During this transfer, the lipoyl group is reduced to dihydrolipoyl. E3 then transfers the protons to NAD, forming NADH and restoring the dihydrolipoyllysine group back to lipoyllysine. Cryoelectron microscopy of PDHC from Geobacillus stearothermophilus [PMID 12411477] and ox kidney [PMID 11752427] has revealed that the E2 inner core is surrounded by an outer shell of E1 and E3 components, with the lipoyl domains confined to the annular space between them where they must make successive journeys between the three types of active sites (E1-E3), which are physically far apart [PMID 12795594]. About This Pathway In eukaryotes the mitochondrial glycine cleavage complex (glycine decarboxylase complex) is a loosely-associated multienzyme complex that catalyzes the oxidative cleavage of glycine to carbon dioxide, ammonia, and a methylene group, in a multistep reaction (in [PMID 15791207]). The methylene group, carried by 5,10-methylenetetrahydropteroyl mono-L-glutamate, enters cellular one-carbon metabolism. In mammals, it is the primary pathway for glycine catabolism [PMID 6402507]. The glycine cleavage complex is composed of four different proteins: the P-protein (EC 1.4.4.2, glycine dehydrogenase (aminomethyl-transferring)); the T-protein (EC 2.1.2.10, aminomethyltransferase); the L-protein (EC 1.8.1.4, dihydrolipoyl dehydrogenase); and the H-protein (lipoyl-carrier protein, a non-enzyme that contains a lipoyl group that interacts successively with the three other components of the complex during the enzymatic reactions. The L-protein (also known as the E3 component) also participates in the pyruvate decarboxylation to acetyl CoA, the 2-oxoglutarate decarboxylation to succinyl-CoA, and the 2-oxoisovalerate decarboxylation to isobutanoyl-CoA multienzyme systems. In plants, this complex is known as the glycine decarboxylase complex and functions in photorespiration. Its components from the mitochondria of Pisum sativum (pea) leaf have been extensively studied [PMID 3080433] and reviewed in [PMID 11286922]. In vertebrates, the components of the glycine cleavage complex from Gallus gallus (chicken) have been well studied [PMID 1993704, 1526969, 1993703]. The glycine cleavage complex is also present in bacteria as shown here for the Escherichia coli glycine cleavage system [PMID 11495998]. In addition, components of the glycine cleavage complex have been characterized in archaea including the T-protein from Pyrococcus horikoshii [PMID 15272174] and the L-protein from halophilic archaebacteria [PMID 6426463, 8655478] (although the role of the L-protein in glycine metabolism in halophiles is unclear [PMID 8655478]). In yeast, studies have been done on the regulation of genes encoding components of the glycine cleavage complex [PMID 12702322]. In humans, non-ketotic hyperglycinemia results from deficiency-causing mutations in the genes encoding P-protein, or T-protein. This autosomal recessively inherited disorder results in accumulation of large amounts of glycine in body fluids such as plasma and cerebrospinal fluid, causing severe neurological symptoms [PMID 16450403] and in [PMID 16051266]. Mutations in gene DLD that encodes L-protein can result in lipoamide dehydrogenase deficiency, a disease with multiple physiological symptoms and significant morbidity [PMID 9934985]. Crystal structures of the components of the glycine cleavage complex have been determined from plant, animal, and bacterial sources. References include: P-protein [PMID 15791207], T-protein [PMID 15272174, 16051266], L-protein [PMID 10806386], and H-protein [PMID 10806386]. The reactions of the glycine cleavage complex are reversible, and also provide a route for glycine biosynthesis (see MetaCyc pathway glycine biosynthesis II).

Steps:
1. glycine + a [glycine-cleavage complex H protein] N6-[(R)-lipoyl]-L-lysine + H+ <=> a [glycine-cleavage complex H protein] N6-aminomethyldihydrolipoyl-L-lysine + CO2 (EC 1.4.4.2; GCVP-RXN)
   enzyme: glycine decarboxylase, encoded by Bol027412, Bol037822, Bol039810, Bol013540
   follows step 3
2. a [glycine-cleavage complex H protein] N6-aminomethyldihydrolipoyl-L-lysine + a tetrahydrofolate <=> a [glycine-cleavage complex H protein] N6-dihydrolipoyl-L-lysine + a 5,10-methylenetetrahydrofolate + ammonium (EC 2.1.2.10; GCVT-RXN)
   enzyme: aminomethyltransferase, encoded by Bol031329, Bol027412, Bol037822, Bol039810
3. a [glycine-cleavage complex H protein] N6-dihydrolipoyl-L-lysine + NAD+ <=> a [glycine-cleavage complex H protein] N6-[(R)-lipoyl]-L-lysine + NADH + H+ (EC 1.8.1.4; RXN-8629)
   enzyme: H-Gcv-protein-(dihydrolipoyl)lysine:NAD+ oxidoreductase, encoded by Bol027412, Bol037822, Bol039810

Genes (5): Bol027412, Bol037822, Bol039810, Bol013540, Bol031329
